Glycolysis / Gluconeogenesis in Roseivirga spongicola UST030701 084
Subsystem of EMBL GEMs Roseivirga spongicola UST030701 084, a genome-scale metabolic model of Roseivirga spongicola UST030701 084. It holds 19 reactions and 20 genes.
The model file names no subsystems; reactions are grouped by the subsystem or pathway that their identifiers have in BiGG, VMH, KEGG or MetaCyc, so a group may be only a fragment of its pathway.

1. Alcohol dehydrogenase (ethanol, NADP), EC 1.1.1.1, 1.1.1.184, 1.1.1.2
   Ethanol + NADP+ ⇌ Acetaldehyde + H+ + NADPH  (cytosol)
   Genes: WP_068217915.1

2. Enolase, EC 4.2.1.11
   D-Glycerate 2-phosphate ⇌ H2O + Phosphoenolpyruvate  (cytosol)
   Genes: WP_068221290.1

3. Pyruvate kinase, EC 2.7.1.40
   ADP + H+ + Phosphoenolpyruvate → ATP + Pyruvate  (cytosol)
   Genes: WP_068224817.1 or WP_068224822.1

4. Hexokinase (D-glucose:ATP), EC 2.7.1.2
   ATP + D-Glucose → ADP + D-Glucose 6-phosphate + H+  (cytosol)
   Genes: WP_068215625.1

5. Glucose-6-phosphate isomerase, EC 5.3.1.9
   D-Glucose 6-phosphate ⇌ D-Fructose 6-phosphate  (cytosol)
   Genes: WP_068216269.1

6. Phosphofructokinase, EC 2.7.1.11
   ATP + D-Fructose 6-phosphate → ADP + D-Fructose 1,6-bisphosphate + H+  (cytosol)
   Genes: WP_068215522.1

7. Fructose-bisphosphate aldolase, EC 4.1.2.13
   D-Fructose 1,6-bisphosphate ⇌ Dihydroxyacetone phosphate + Glyceraldehyde 3-phosphate  (cytosol)
   Genes: WP_068215571.1

8. Triose-phosphate isomerase, EC 5.3.1.1
   Dihydroxyacetone phosphate ⇌ Glyceraldehyde 3-phosphate  (cytosol)
   Genes: WP_068216717.1 or WP_068220937.1

9. Glyceraldehyde-3-phosphate dehydrogenase, EC 1.2.1.59
   Glyceraldehyde 3-phosphate + NAD+ + Phosphate ⇌ 3-Phospho-D-glyceroyl phosphate + H+ + NADH  (cytosol)
   Genes: WP_068219836.1

10. Glyceraldehyde-3-phosphate dehydrogenase (NAD(P)+) (phosphorylating), EC 1.2.1.59
   3-Phospho-D-glyceroyl phosphate + H+ + NADPH → Glyceraldehyde 3-phosphate + NADP+ + Phosphate  (cytosol)
   Genes: WP_068219836.1

11. Phosphoglycerate kinase, EC 2.7.2.3
   3-Phospho-D-glycerate + ATP ⇌ 3-Phospho-D-glyceroyl phosphate + ADP  (cytosol)
   Genes: WP_068220937.1

12. Fructose-bisphosphatase, EC 3.1.3.11
   D-Fructose 1,6-bisphosphate + H2O → D-Fructose 6-phosphate + Phosphate  (cytosol)
   Genes: WP_068225135.1

13. PEPCK re, EC 4.1.1.32
   GTP + Oxaloacetate → CO2 + GDP + Phosphoenolpyruvate  (cytosol)
   Genes: WP_068222978.1

14. Phosphoglycerate mutase, EC 5.4.2.12
   D-Glycerate 2-phosphate ⇌ 3-Phospho-D-glycerate  (cytosol)
   Genes: WP_068216597.1 or WP_068223989.1 or WP_068225120.1

15. 1,4-alpha-glucan branching enzyme (glycogen -> bglycogen), EC 2.4.1.18
   Glycogen → Branching glycogen  (cytosol)
   Genes: WP_068225038.1

16. Glycogen debranching enzyme (bglycogen -> glycogen), EC 2.4.1.18
   Branching glycogen → Glycogen  (cytosol)

17. Glycogen phosphorylase
   Glycogen + Phosphate → D-Glucose 1-phosphate  (cytosol)
   Genes: WP_068221359.1 or WP_068225038.1

18. Glucose-1-phosphate adenylyltransferase, EC 2.7.7.27
   ATP + D-Glucose 1-phosphate + H+ → ADPglucose + Diphosphate  (cytosol)

19. Glycogen synthase (ADPGlc), EC 2.4.1.21
   ADPglucose → ADP + Glycogen + H+  (cytosol)
   Genes: WP_068215747.1 or WP_068217708.1